# Sulfur relay system - Candidatus Liberibacter africanus
KEGG pathway lau04122
Organism: Candidatus Liberibacter africanus (Prokaryotes > Bacteria > Alphaproteobacteria > Liberibacter)
The steps and any description are KEGG's general ones. This genome's genes are matched to them by orthology.
Class: Genetic Information Processing > Folding, sorting and degradation

Genes:
G293_05085: putative pyridoxal-phosphate-dependent aminotransferase protein [K04487; EC 2.8.1.7]
G293_04110: tRNA-specific 2-thiouridylase MnmA [K00566; EC 2.8.1.13]
